Lipoprotein biosynthesis (diacylglyceryl transfer) in Thalassospira alkalitolerans

Class: Protein modification. Proteins placed by automatic annotation (unreviewed entries).

Member: phosphatidylglycerol--prolipoprotein diacylglyceryl transferase (EC 2.5.1.145). Genes: lgt (TALK_15680, A0A1Y2L9D3)
  L-cysteinyl-[prolipoprotein] + a 1,2-diacyl-sn-glycero-3-phospho-(1'-sn-glycerol) = an S-1,2-diacyl-sn-glyceryl-L-cysteinyl-[prolipoprotein] + sn-glycerol 1-phosphate + H(+) [RHEA:56712]
